One subsystem of 67829.4 (emmamglass/ProbioticsAndWomensHealth), a genome-scale metabolic model of Citrobacter murliniae: 26 reactions and 35 genes.
The model file names no subsystems; reactions are grouped by the subsystem or pathway that their identifiers have in BiGG, VMH, KEGG or MetaCyc, so a group may be only a fragment of its pathway.
Identifiers like abra:BN85314460 are KEGG genes, often of other species, which seem to stand in for this genome's matching genes.

1. chitobiose N-acetylglucosaminohydrolase, EC 3.2.1.52
   Chitobiose + H2O <-> 2 N-Acetyl-beta-D-glucosamine  (cytosol)
   Genes: abra:BN85314460 or gdj:Gdia_1396 or pth:PTH_2281 or aaxa:NCTC10138_00181 or cyo:CD187_14185

2. Atp:N-Acetyl-D-Glucosamine 6-Phosphotransferase, EC 2.7.1.59
   ATP + N-Acetyl-beta-D-glucosamine <-> ADP + H+ + N-Acetyl-D-glucosamine 6-phosphate  (cytosol)
   Genes: cyo:CD187_14110

3. N-Acetylmuramate 6-Phosphate Hydro-Lyase (N-Acetyl-D-Glucosamine 6-Phosphate Forming), EC 4.2.1.126
   2-acetamido-3-O-[(1R)-1-carboxylatoethyl]-2-deoxy-6-O-phosphonato-beta-D-glucopyranose + H2O <-> D-Lactate + N-Acetyl-D-glucosamine 6-phosphate  (cytosol)
   Genes: cpot:FOB25_17660

4. N-Acetyl-D-glucosamine 6-phosphate 2-epimerase, EC 5.1.3.9
   N-Acetyl-D-glucosamine 6-phosphate <-> N-Acetylmannosamine 6-phosphate  (cytosol)
   Genes: len:LEP3755_23670 or cie:AN232_09540 or cfq:C2U38_23015

5. ATP:N-acyl-D-mannosamine 6-phosphotransferase, EC 2.7.1.60
   N-Acetyl-D-mannosamine + ATP <-> N-Acetylmannosamine 6-phosphate + ADP + H+  (cytosol)
   Genes: cwe:CO701_00400

6. N-Acetyl-D-glucosamine-6-phosphate amidohydrolase, EC 3.5.1.25
   H2O + N-Acetyl-D-glucosamine 6-phosphate <-> D-Glucosamine phosphate + Acetate  (cytosol)
   Genes: sth:STH1280 or cyo:CD187_16890 or pjd:Pjdr2_4466

7. D-Glucosamine-6-Phosphate Aminohydrolase (Ketol Isomerizing), EC 3.5.99.6
   H2O + D-Glucosamine phosphate <-> NH3 + 6-O-phosphonato-beta-D-fructofuranose  (cytosol)
   Genes: cfd:CFNIH1_13495

8. Phosphoglucosamine Mutase, EC 5.4.2.10
   D-Glucosamine phosphate <-> D-Glucosamine1-phosphate  (cytosol)
   Genes: cpot:FOB25_14070

9. Glucosamine-1-Phosphate N-Acetyltransferase, EC 2.3.1.157
   D-Glucosamine1-phosphate + Acetyl-CoA -> CoA + H+ + N-Acetyl-D-glucosamine1-phosphate  (cytosol)
   Genes: cif:AL515_01350 or cya:CYA_1151

10. Udp-N-Acetylglucosamine Diphosphorylase, EC 2.7.7.23
   N-Acetyl-D-glucosamine1-phosphate + UTP <-> PPi + UDP-N-acetylglucosamine  (cytosol)
   Genes: cif:AL515_01350 or cya:CYA_1151

11. Phosphoenolpyruvate:Udp-N-Acetyl-D-Glucosamine 1-Carboxyvinyl-Transferase, EC 2.5.1.7
   UDP-N-acetylglucosamine + Phosphoenolpyruvate -> UDP-N-acetylglucosamine enolpyruvate + Phosphate  (cytosol)
   Genes: mpli:E1742_16830 or cfd:CFNIH1_03195

12. UDP-N-acetylmuramate:NADP+ oxidoreductase, EC 1.1.1.158, 1.3.1.98
   NADP + UDP-MurNAc <-> NADPH + H+ + UDP-N-acetylglucosamine enolpyruvate  (cytosol)
   Genes: cie:AN232_03085

13. UDP-N-acetylmuramate:NADP+ oxidoreductase, EC 1.1.1.158, 1.3.1.98
   UDP-MurNAc + NAD <-> NADH + H+ + UDP-N-acetylglucosamine enolpyruvate  (cytosol)
   Genes: cie:AN232_03085

14. UDP-N-acetyl-D-glucosamine 2-epimerase, EC 5.1.3.14
   UDP-N-acetylglucosamine <-> UDP-N-acetyl-D-mannosamine  (cytosol)
   Genes: cif:AL515_01600

15. UDP-N-acetyl-D-mannosamine:NAD+ 1-oxidoreductase, EC 1.1.1.-, 1.1.1.336
   H2O + 2 NAD + UDP-N-acetyl-D-mannosamine <-> UDP-N-acetyl-D-mannosaminouronate + 2 NADH + 3 H+  (cytosol)
   Genes: cif:AL515_01605

16. Protein-N(pai)-phosphohistidine:sugar N(pai)-phosphotransferase, EC 2.7.1.69
   N-Acetyl-beta-D-glucosamine + Protein N-pros-phosphohistidine <-> N-Acetyl-D-glucosamine 6-phosphate + Protein histidine  (cytosol)
   Genes: cfq:C2U38_07350

17. Protein-N(pai)-phosphohistidine:sugar N(pai)-phosphotransferase, EC 2.7.1.69
   N-Acetylmuramate + Protein N-pros-phosphohistidine <-> Protein histidine + 2-acetamido-3-O-[(1R)-1-carboxylatoethyl]-2-deoxy-6-O-phosphonato-beta-D-glucopyranose  (cytosol)
   Genes: sty:STY2670

18. CDP-4-dehydro-3,6-dideoxy-D-glucose:NAD+ 3-oxydoreductase, EC 1.17.1.1
   CDP-4-dehydro-3,6-dideoxy-D-glucose + H2O + NAD <-> CDP-4-dehydro-6-deoxy-D-glucose + NADH + H+  (cytosol)
   Genes: ype:YPO3116 or kie:NCTC12125_00627 or kie:NCTC12125_00623

19. CDP-4-dehydro-3,6-dideoxy-D-glucose:NADP+ 3-oxydoreductase, EC 1.17.1.1
   H2O + NADP + CDP-4-dehydro-3,6-dideoxy-D-glucose <-> NADPH + H+ + CDP-4-dehydro-6-deoxy-D-glucose  (cytosol)
   Genes: ype:YPO3116 or kie:NCTC12125_00627 or kie:NCTC12125_00623

20. CDP-abequose:NADP+ 4-oxidoreductase, EC 1.1.1.-, 1.1.1.341, 4.2.1.-
   NADPH + H+ + CDP-4-dehydro-3,6-dideoxy-D-glucose <-> CDP-abequose + NADP  (cytosol)
   Genes: stm:STM2089

21. N-Acetylneuraminate pyruvate-lyase (N-acetyl-D-mannosamine-forming), EC 4.1.3.3
   5-acetamido-3,5-dideoxy-D-glycero-beta-D-galacto-non-2-ulopyranosonate <-> Pyruvate + N-Acetyl-D-mannosamine  (cytosol)
   Genes: cyo:CD187_02450

22. CDPglucose 4,6-hydro-lyase, EC 4.2.1.45
   CDP-glucose -> CDP-4-dehydro-6-deoxy-D-glucose + H2O  (cytosol)
   Genes: cnt:JT31_20480

23. rxn07473, EC 1.1.1.305
   NAD + UDPglucuronate -> UDP-L-Ara4O + NADH + CO2  (cytosol)
   Genes: cif:AL515_15745

24. rxn07474, EC 2.6.1.87, 2.6.1.92
   UDP-L-Ara4O + L-Glutamate <-> UDP-L-Ara4N + 2-Oxoglutarate  (cytosol)
   Genes: ded:DHBDCA_p2675 or cif:AL515_15735

25. rxn07475, EC 2.1.2.13
   10-Formyltetrahydrofolate + UDP-L-Ara4N <-> UDP-L-Ara4FN + H+ + Tetrahydrofolate  (cytosol)
   Genes: cif:AL515_15745

26. Udp-4-Deoxy-4-Formamido-L-Arabinose:Undecaprenyl-Phosphate 4-Deoxy-4-Formamido-L-Arabinosyltransferase, EC 2.4.2.-, 2.7.8.30
   UDP-L-Ara4FN + H+ + Undecaprenylphosphate <-> Undecaprenyl phosphate alpha-L-Ara4FN + UDP  (cytosol)
   Genes: cwe:CO701_06620

Subsystem: Amino sugar and nucleotide sugar metabolism